Pathway: Epithelial cell signaling in Helicobacter pylori infection - Arcobacter venerupis
KEGG pathway avp05120
Organism: Arcobacter venerupis (Prokaryotes > Bacteria > Campylobacterota > Arcobacter)
Projected from a reference pathway through KEGG orthologs, so not all of it need apply to this organism.
Class: Human Diseases > Infectious disease: bacterial

Interactions and regulation (reference wiring, genes placed by orthology):
  Key: -> activation, -| inhibition, => induced expression, =| repressed expression, --- binding, -+- dissociation, ..> indirect effect, -/- lost interaction, ... state change.
  Ammonia is linked to the complex of ureB + ureA (relation type not given)

Genes:
  ureB (AVENP_1119): urease, alpha subunit [K01428; EC 3.5.1.5]
  AVENP_2596: collagenase-like peptidase, U32 family [K08303; EC 3.4.-.-]
  ureA (AVENP_1118): fusion of urease beta and gamma subunits [K14048; EC 3.5.1.5]
